Pathway: Methane metabolism - Niallia circulans
KEGG pathway bcir00680
Organism: Niallia circulans (Prokaryotes > Bacteria > Bacilli > Niallia)
Derived from the reference map by orthology, which does not show that the pathway is active here.
Class: Metabolism > Energy metabolism

Methane is metabolized principally by methanotrophs and methanogens in the global carbon cycle. Methanotrophs consume methane as the only source of carbon, while methanogens produce methane as a metabolic byproduct. Methylotrophs, which are microorganisms that can obtain energy for growth by oxidizing one-carbon compounds, such as methanol and methane, are situated between methanotrophs and methanogens. Methanogens can obtain energy for growth by converting a limited number of substrates to methane under anaerobic conditions. Three types of methanogenic pathways are known: CO2 to methane, methanol to methane, and acetate to methane. Methanogens use 2-mercaptoethanesulfonate (CoM; coenzyme M) as the terminal methyl carrier in methanogenesis and have four enzymes for CoM biosynthesis. Coenzyme B-Coenzyme M heterodisulfide reductase (Hdr), requiring for the final reaction steps of methanogenic pathway, is divided into two types: cytoplasmic HdrABC in most methanogens and membrane-bound HdrED in Methanosarcina species. In methanotrophs and methyltrophs methane is oxidized to form formaldehyde, which is at the diverging point for further oxidation to CO2 for energy source and assimilation for biosynthesis. There are three pathways that convert formaldehyde to C2 or C3 compounds: serine pathway, ribulose monophosphate pathway, and xylulose monophosphate pathway. The first two pathways are found in prokaryotes and the third is found in yeast. As a special case of methylotrophs, various amines can be used as carbon sources in trimethylamine metabolism.

Formaldehyde assimilation, ribulose monophosphate pathway (module M00345, complete in this genome)
1. D-Ribulose 5-phosphate + Formaldehyde <=> D-arabino-Hex-3-ulose 6-phosphate (R05338, EC 4.1.2.43). Catalysed by 3-hexulose-6-phosphate synthase: hxlA (C2I06_12975), C2I06_17420.
2. D-arabino-Hex-3-ulose 6-phosphate <=> D-Fructose 6-phosphate (R05339, EC 5.3.1.27). Catalysed by 6-phospho-3-hexuloisomerase: hxlB (C2I06_12980), hxlB (C2I06_17425).
3. D-Fructose 6-phosphate => D-Fructose 1,6-bisphosphate. ATP + D-Fructose 6-phosphate <=> ADP + D-Fructose 1,6-bisphosphate (R00756, EC 2.7.1.11). Catalysed by 6-phosphofructokinase 1: C2I06_13650, C2I06_13700, pfkA (C2I06_11530).
4. D-Fructose 1,6-bisphosphate <=> D-Glyceraldehyde 3-phosphate. D-Fructose 1,6-bisphosphate <=> Glycerone phosphate + D-Glyceraldehyde 3-phosphate (R01068, EC 4.1.2.13). Catalysed by fructose-bisphosphate aldolase, class I: C2I06_01545; fructose-bisphosphate aldolase, class II: fba (C2I06_16900), C2I06_14510, C2I06_14515, C2I06_14940.

Serine biosynthesis, glycerate-3P => serine (module M00020, complete in this genome)
1. 3-Phospho-D-glycerate => 3-Phosphonooxypyruvate. 3-Phospho-D-glycerate + NAD+ <=> 3-Phosphonooxypyruvate + NADH + H+ (R01513, EC 1.1.1.95). Catalysed by D-3-phosphoglycerate dehydrogenase / 2-oxoglutarate reductase: C2I06_02005.
2. 3-Phosphonooxypyruvate => O-Phospho-L-serine. O-Phospho-L-serine + 2-Oxoglutarate <=> 3-Phosphonooxypyruvate + L-Glutamate (R04173, EC 2.6.1.52). Catalysed by phosphoserine aminotransferase: C2I06_00100.
3. O-Phospho-L-serine => L-Serine. O-Phospho-L-serine + H2O <=> L-Serine + Orthophosphate (R00582, EC 3.1.3.3). Catalysed by phosphoserine phosphatase: C2I06_06765.

Further reactions
- Glycine => L-Serine. 5,10-Methylenetetrahydrofolate + Glycine + H2O <=> Tetrahydrofolate + L-Serine (R00945, EC 2.1.2.1). Catalysed by glycine hydroxymethyltransferase: C2I06_16775.
- 2-Phospho-D-glycerate <=> Phosphoenolpyruvate. 2-Phospho-D-glycerate <=> Phosphoenolpyruvate + H2O (R00658, EC 4.2.1.11). Catalysed by enolase 1/2/3: C2I06_13330.
- Phosphoenolpyruvate => Oxaloacetate. Orthophosphate + Oxaloacetate <=> H2O + Phosphoenolpyruvate + CO2 (R00345, EC 4.1.1.31). Catalysed by phosphoenolpyruvate carboxylase: C2I06_06740.
- Acetate <=> Acetyl phosphate. ATP + Acetate <=> ADP + Acetyl phosphate (R00315, EC 2.7.2.1). Catalysed by acetate kinase: C2I06_11620.
- Acetyl phosphate <=> Acetyl-CoA. Acetyl-CoA + Orthophosphate <=> CoA + Acetyl phosphate (R00230, EC 2.3.1.8). Catalysed by phosphate acetyltransferase: pta (C2I06_17080).
- Acetate <=> Acetyl-CoA. ATP + Acetate + CoA <=> AMP + Diphosphate + Acetyl-CoA (R00235, EC 6.2.1.1). Catalysed by acetyl-CoA synthetase: C2I06_17765, C2I06_11665.
- D-Fructose 1,6-bisphosphate => D-Fructose 6-phosphate. D-Fructose 1,6-bisphosphate + H2O <=> D-Fructose 6-phosphate + Orthophosphate (R00762, EC 3.1.3.11). Catalysed by fructose-1,6-bisphosphatase III: C2I06_10440.
- L-Serine => 5,10-Methylenetetrahydromethanopterin. L-Serine + 5,6,7,8-Tetrahydromethanopterin <=> 5,10-Methylenetetrahydromethanopterin + Glycine + H2O (R09099, EC 2.1.2.1). Catalysed by glycine hydroxymethyltransferase: C2I06_16775.
- 2-Phospho-D-glycerate <=> 3-Phospho-D-glycerate (R01518, EC 5.4.2.11, 5.4.2.12). Catalysed by 2,3-bisphosphoglycerate-dependent phosphoglycerate mutase: C2I06_05505, C2I06_03825, C2I06_07245, C2I06_07375; 2,3-bisphosphoglycerate-independent phosphoglycerate mutase: C2I06_13335.
- S-(Hydroxymethyl)glutathione => S-Formylglutathione. S-(Hydroxymethyl)glutathione + NAD+ <=> S-Formylglutathione + NADH + H+ (R06983, EC 1.1.1.284). Catalysed by S-(hydroxymethyl)glutathione dehydrogenase / alcohol dehydrogenase: C2I06_23985, C2I06_05625.

Modules complete in this genome
- Serine biosynthesis, glycerate-3P => serine (M00020)
- Formaldehyde assimilation, ribulose monophosphate pathway (M00345)
